Carbohydrates and related molecules in Porticoccus hydrocarbonoclasticus MCTG13d
Subsystem of EMBL GEMs Porticoccus hydrocarbonoclasticus MCTG13d, a genome-scale metabolic model of Porticoccus hydrocarbonoclasticus MCTG13d. It holds 4 reactions and 1 gene.
The model file names no subsystems; reactions are grouped by the subsystem or pathway that their identifiers have in BiGG, VMH, KEGG or MetaCyc, so a group may be only a fragment of its pathway.

1. Glyoxalate carboligase (GLXCBL), EC 4.1.1.47
   2 Glyoxylate + H+ => CO2 + 2 Hydroxy 3 oxopropanoate  (cytosol)

2. 2 hydroxy 3 oxopropionate reductase  NAD (HOXPRx), EC 1.1.1, 1.1.1.60
   (R)-Glycerate + NAD+ <=> H+ + NADH + 2 Hydroxy 3 oxopropanoate  (cytosol)
   Genes: U740_RS08930 [WP_036860292_1]

3. Inositol catabolic reactions  lumped (INSCR)
   ATP + 2-Inosose => ADP + Dihydroxyacetone phosphate + 2 H+ + Malonate semialdehyde  (cytosol)

4. Methyl cis aconitase (MCA)
   2-Methylcitrate <=> Methylisocitrate  (cytosol)